Quorum sensing - Corynebacterium lujinxingii
KEGG pathway cluj02024
Organism: Corynebacterium lujinxingii (Prokaryotes > Bacteria > Actinomycetota > Corynebacterium)
The steps and any description are KEGG's general ones. This genome's genes are matched to them by orthology.
Class: Cellular Processes > Cellular community - prokaryotes

Interactions and regulation (reference wiring, genes placed by orthology)
IAU68_03955 [luxS] is linked to R-THMF (relation type not given).

Genes
IAU68_03955: S-ribosylhomocysteine lyase [K07173; EC 4.4.1.21]
IAU68_11275: anthranilate synthase component 1 [K01657; EC 4.1.3.27]
IAU68_11280: anthranilate synthase component II [K01658; EC 4.1.3.27]
IAU68_08035: 3-deoxy-7-phosphoheptulonate synthase class II [K01626; EC 2.5.1.54]
IAU68_01065: long-chain fatty acid--CoA ligase [K01897; EC 6.2.1.3]
IAU68_08750: long-chain fatty acid--CoA ligase [K01897; EC 6.2.1.3]
IAU68_00815: Crp/Fnr family transcriptional regulator [K10914]
ribD (IAU68_06270): bifunctional diaminohydroxyphosphoribosylaminopyrimidine deaminase/5-amino-6-(5-phosphoribosylamino)uracil reductase RibD [K11752; EC 3.5.4.26, 1.1.1.193]
IAU68_08375: DMT family transporter [K09936]
IAU68_04435: ABC transporter substrate-binding protein [K15580]
IAU68_04440: ABC transporter substrate-binding protein [K15580]
IAU68_04445: ABC transporter permease [K15581]
IAU68_04450: ABC transporter permease [K15582]
IAU68_04455: ABC transporter ATP-binding protein [K10823]
IAU68_05490: ABC transporter substrate-binding protein [K02035]
IAU68_06510: peptide ABC transporter [K02035]
IAU68_08815: ABC transporter substrate-binding protein [K02035]
IAU68_05485: ABC transporter permease [K02033]
IAU68_08820: ABC transporter permease [K02033]
IAU68_05480: ABC transporter permease [K02034]
IAU68_08825: ABC transporter permease [K02034]
IAU68_05475: ABC transporter ATP-binding protein [K02031]
IAU68_08830: ABC transporter ATP-binding protein [K02031]
yidC (IAU68_11395): membrane protein insertase YidC [K03217]
secE (IAU68_01520): preprotein translocase subunit SecE [K03073]
secG (IAU68_06210): preprotein translocase subunit SecG [K03075]
secY (IAU68_01790): preprotein translocase subunit SecY [K03076]
IAU68_06525: preprotein translocase subunit YajC [K03210]
secA (IAU68_02440): preprotein translocase subunit SecA [K03070; EC 7.4.2.8]
secA2 (IAU68_05750): accessory Sec system translocase SecA2 [K03070; EC 7.4.2.8]
ftsY (IAU68_07630): signal recognition particle-docking protein FtsY [K03110]
ffh (IAU68_07625): signal recognition particle protein [K03106; EC 3.6.5.4]
